Organism: Massilia eburnea. Proteins placed by automatic annotation (unreviewed entries).

Member: apolipoprotein N-acyltransferase (EC 2.3.1.269). Genes: lnt (GM658_04660, A0A6L6QDX4), lnt (GM658_07015, A0A6L6QFC6)
  N-terminal S-1,2-diacyl-sn-glyceryl-L-cysteinyl-[lipoprotein] + a glycerophospholipid = N-acyl-S-1,2-diacyl-sn-glyceryl-L-cysteinyl-[lipoprotein] + a 2-acyl-sn-glycero-3-phospholipid + H(+) [RHEA:48228]

Pathway: lipoprotein biosynthesis (N-acyl transfer) (protein modification) in Massilia eburnea.
